Organism: Acer truncatum
Source: MapMan bin assignment (PLAZA 5.0)

Genes assigned to this bin (1):
- Atru.chr5.127

MapMan bin: Multi-process regulation > Programmed Cell Death (PCD) system > PCD suppressor protein kinase (ADI3)
Identifier: 27.2.7
Parent bin: Multi-process regulation > Programmed Cell Death (PCD) system
